MapMan bin: Solute transport > channels > MIP family
Species: Trochodendron aralioides
Database: MapMan bin assignment (PLAZA 5.0)
Identifier: 24.3.1
Parent bin: Solute transport > channels
Child terms with annotated genes: Solute transport > channels > MIP family > Nodulin-26-like intrinsic protein (NIP) (15); Solute transport > channels > MIP family > plasma membrane intrinsic protein (PIP) (16); Solute transport > channels > MIP family > tonoplast intrinsic protein (TIP) (10); Solute transport > channels > MIP family > small basic intrinsic protein (SIP) (5); Solute transport > channels > MIP family > X-intrinsic protein (XIP) (3)

Solute transport > channels > MIP family > Nodulin-26-like intrinsic protein (NIP) (15):
TAR371G0350, TAR371G0456, TAR371G0545, TAR371G1072, TAR622G0163, TAR625G0115, TAR625G0626, TAR626G1053, TAR627G0199, TAR627G0781, TAR627G0971, TAR628G0972, TAR629G2142, TAR633G1791, TAR636G1343

Solute transport > channels > MIP family > plasma membrane intrinsic protein (PIP) (16):
TAR375G1049, TAR376G0706, TAR381G0059, TAR381G0577, TAR623G0722, TAR623G0859, TAR623G1221, TAR625G0775, TAR628G0212, TAR629G0948, TAR629G1193, TAR633G0555, TAR633G1550, TAR636G1891, TAR636G3429, TAR636G3517

Solute transport > channels > MIP family > tonoplast intrinsic protein (TIP) (10):
- TAR371G1264
- TAR375G0888
- TAR383G0154
- TAR383G0967
- TAR623G1780
- TAR623G1787
- TAR629G1719
- TAR633G0257
- TAR633G1441
- TAR636G0363

Solute transport > channels > MIP family > small basic intrinsic protein (SIP) (5):
- TAR629G2709
- TAR629G1433
- TAR362G1123
- TAR546G0003
- TAR633G0475

Solute transport > channels > MIP family > X-intrinsic protein (XIP) (3):
TAR381G1346 TAR365G0874 TAR365G0378
